A KEGG organism pathway
Organism: Pararhodospirillum photometricum (Prokaryotes > Bacteria > Alphaproteobacteria > Pararhodospirillum)
Derived from the reference map by orthology, which does not show that the pathway is active here.

## Reaction sequence 1
1. UMP <=> UDP. ATP + UMP <=> ADP + UDP (R00158, EC 2.7.4.22). Catalysed by uridylate kinase: pyrH (RSPPHO_00147).
2. UDP <=> UTP. ATP + UDP <=> ADP + UTP (R00156, EC 2.7.4.6). Catalysed by nucleoside-diphosphate kinase: ndk (RSPPHO_00950).
3. UTP => CTP. ATP + UTP + Ammonia <=> ADP + Orthophosphate + CTP (R00571, EC 6.3.4.2). Catalysed by CTP synthase: pyrG (RSPPHO_00620). Alternatively: ATP + UTP + L-Glutamine + H2O <=> ADP + Orthophosphate + CTP + L-Glutamate (R00573, EC 6.3.4.2). Catalysed by CTP synthase: pyrG.
4. CTP <=> CDP. ATP + CDP <=> ADP + CTP (R00570, EC 2.7.4.6). Catalysed by nucleoside-diphosphate kinase: ndk.

## Reaction sequence 2
1. L-Glutamine => Carbamoyl phosphate. 2 ATP + L-Glutamine + HCO3- + H2O <=> 2 ADP + Orthophosphate + L-Glutamate + Carbamoyl phosphate (R00575, EC 6.3.5.5). Catalysed by carbamoyl-phosphate synthase large subunit: RSPPHO_03168; carbamoyl-phosphate synthase small subunit: RSPPHO_03169.
2. Carbamoyl phosphate => N-Carbamoyl-L-aspartate. Carbamoyl phosphate + L-Aspartate <=> Orthophosphate + N-Carbamoyl-L-aspartate (R01397, EC 2.1.3.2). Catalysed by aspartate carbamoyltransferase catalytic subunit: pyrB (RSPPHO_02455).
3. N-Carbamoyl-L-aspartate <=> (S)-Dihydroorotate. (S)-Dihydroorotate + H2O <=> N-Carbamoyl-L-aspartate (R01993, EC 3.5.2.3). Catalysed by dihydroorotase: RSPPHO_02454, RSPPHO_03066.
4. (S)-Dihydroorotate <=> Orotate. (S)-Dihydroorotate + Quinone <=> Orotate + Hydroquinone (R01868, EC 1.3.5.2). Catalysed by dihydroorotate dehydrogenase: pyrD (RSPPHO_01548).
5. Orotate + 5-Phospho-alpha-D-ribose 1-diphosphate <=> Orotidine 5'-phosphate. Orotidine 5'-phosphate + Diphosphate <=> Orotate + 5-Phospho-alpha-D-ribose 1-diphosphate (R01870, EC 2.4.2.10). Catalysed by orotate phosphoribosyltransferase: RSPPHO_01582.
6. Orotidine 5'-phosphate => UMP. Orotidine 5'-phosphate <=> UMP + CO2 (R00965, EC 4.1.1.23). Catalysed by orotidine-5'-phosphate decarboxylase: pyrF (RSPPHO_00302).

## Reaction sequence 3
1. UDP => dUDP. dUDP + Thioredoxin disulfide + H2O <=> Thioredoxin + UDP (R02018, EC 1.17.4.1). Catalysed by ribonucleoside-diphosphate reductase alpha chain: RSPPHO_01010.
2. dUDP <=> dUTP. ATP + dUDP <=> ADP + dUTP (R02331, EC 2.7.4.6). Catalysed by nucleoside-diphosphate kinase: ndk.
3. dUTP => dUMP. dUTP + H2O <=> dUMP + Diphosphate (R02100, EC 3.6.1.23). Catalysed by dUTP diphosphatase: RSPPHO_01622.
4. dUMP => dTMP. 5,10-Methylenetetrahydrofolate + dUMP + NADPH + H+ <=> Tetrahydrofolate + dTMP + NADP+ (R06613, EC 2.1.1.148). Catalysed by thymidylate synthase (FAD): RSPPHO_01621.
5. dTMP => dTDP. ATP + dTMP <=> ADP + dTDP (R02094, EC 2.7.4.9). Catalysed by dTMP kinase: RSPPHO_01304.
6. dTDP <=> dTTP. ATP + dTDP <=> ADP + dTTP (R02093, EC 2.7.4.6). Catalysed by nucleoside-diphosphate kinase: ndk.

## Reaction sequence 4
1. ADP => dADP. dADP + Thioredoxin disulfide + H2O <=> Thioredoxin + ADP (R02017, EC 1.17.4.1). Catalysed by ribonucleoside-diphosphate reductase alpha chain: RSPPHO_01010.
2. dADP => dATP. ATP + dADP <=> ADP + dATP (R01137, EC 2.7.4.6). Catalysed by nucleoside-diphosphate kinase: ndk.
3. New starting compound: GDP => dGDP. dGDP + Thioredoxin disulfide + H2O <=> GDP + Thioredoxin (R02019, EC 1.17.4.1). Catalysed by ribonucleoside-diphosphate reductase alpha chain: RSPPHO_01010.
4. dGDP => dGTP. ATP + dGDP <=> ADP + dGTP (R01857, EC 2.7.4.6). Catalysed by nucleoside-diphosphate kinase: ndk.
5. New starting compound: CDP => dCDP. dCDP + Thioredoxin disulfide + H2O <=> Thioredoxin + CDP (R02024, EC 1.17.4.1). Catalysed by ribonucleoside-diphosphate reductase alpha chain: RSPPHO_01010.
6. dCDP <=> dCTP. ATP + dCDP <=> ADP + dCTP (R02326, EC 2.7.4.6). Catalysed by nucleoside-diphosphate kinase: ndk.
7. New starting compound: UDP => dUDP. Reaction R02018 (RSPPHO_01010), as in step 1 of reaction sequence 3.
8. dUDP <=> dUTP. Reaction R02331 (ndk), as in step 2 of reaction sequence 3.

## Further reactions
- UMP => Uridine. UMP + H2O <=> Uridine + Orthophosphate (R00963, EC 3.1.3.5). Catalysed by 5'/3'-nucleotidase: surE (RSPPHO_00123).
- dUMP => dUDP. ATP + dUMP <=> ADP + dUDP (R02098, EC 2.7.4.9). Catalysed by dTMP kinase: RSPPHO_01304.
- dUMP => Deoxyuridine. dUMP + H2O <=> Deoxyuridine + Orthophosphate (R02102, EC 3.1.3.5, 3.1.3.89). Catalysed by 5'/3'-nucleotidase: surE; 5'-nucleotidase: RSPPHO_02170.
- dTMP => Thymidine. dTMP + H2O <=> Thymidine + Orthophosphate (R01569, EC 3.1.3.5, 3.1.3.89). Catalysed by 5'/3'-nucleotidase: surE; 5'-nucleotidase: RSPPHO_02170.
- dTTP => dTMP. dTTP + H2O <=> dTMP + Diphosphate (R11323, EC 3.6.1.9, 3.6.1.-). Catalysed by nucleoside triphosphate diphosphatase: RSPPHO_01210; nucleoside triphosphate pyrophosphatase: RSPPHO_00524, RSPPHO_00923.
- UTP => UMP. UTP + H2O <=> UMP + Diphosphate (R00662, EC 3.6.1.9, 3.6.1.-). Catalysed by nucleoside triphosphate diphosphatase: RSPPHO_01210; nucleoside triphosphate pyrophosphatase: RSPPHO_00524, RSPPHO_00923.
- UTP => dUTP. UTP + Formate <=> dUTP + CO2 + H2O (R11635, EC 1.1.98.6). Catalysed by ribonucleoside-triphosphate reductase (formate): nrdD (RSPPHO_00570).
- CTP => CMP. CTP + H2O <=> CMP + Diphosphate (R00515, EC 3.6.1.9, 3.6.1.-). Catalysed by nucleoside triphosphate diphosphatase: RSPPHO_01210; nucleoside triphosphate pyrophosphatase: RSPPHO_00524, RSPPHO_00923.
- CMP => Cytidine. CMP + H2O <=> Cytidine + Orthophosphate (R00511, EC 3.1.3.5). Catalysed by 5'/3'-nucleotidase: surE.
- CMP <=> CDP. ATP + CMP <=> ADP + CDP (R00512, EC 2.7.4.25). Catalysed by CMP/dCMP kinase: cmk (RSPPHO_02192).
- dCMP => Deoxycytidine. dCMP + H2O <=> Deoxycytidine + Orthophosphate (R01664, EC 3.1.3.5, 3.1.3.89). Catalysed by 5'/3'-nucleotidase: surE; 5'-nucleotidase: RSPPHO_02170.
- dCMP <=> dCDP. ATP + dCMP <=> ADP + dCDP (R01665, EC 2.7.4.25). Catalysed by CMP/dCMP kinase: cmk.
- 2'-Deoxy-5-hydroxymethylcytidine-5'-diphosphate => 2'-Deoxy-5-hydroxymethylcytidine-5'-triphosphate. 2'-Deoxy-5-hydroxymethylcytidine-5'-diphosphate + ATP <=> 2'-Deoxy-5-hydroxymethylcytidine-5'-triphosphate + ADP (R00139, EC 2.7.4.6). Catalysed by nucleoside-diphosphate kinase: ndk.
- dCTP => dUTP. dCTP + H2O <=> dUTP + Ammonia (R02325, EC 3.5.4.13). Catalysed by dCTP deaminase: dcd (RSPPHO_01530).
- CTP => dCTP. CTP + Formate <=> dCTP + CO2 + H2O (R11636, EC 1.1.98.6). Catalysed by ribonucleoside-triphosphate reductase (formate): nrdD.
- 2',3'-Cyclic UMP => 3'-UMP. 2',3'-Cyclic UMP + H2O <=> 3'-UMP (R03538, EC 3.1.4.16). Catalysed by 2',3'-cyclic-nucleotide 2'-phosphodiesterase: RSPPHO_00021.
- 3'-UMP => Uridine. 3'-UMP + H2O <=> Uridine + Orthophosphate (R01877, EC 3.1.3.6). Catalysed by 5'/3'-nucleotidase: surE.
- 2',3'-Cyclic CMP => 3'-CMP. 2',3'-Cyclic CMP + H2O <=> 3'-CMP (R03929, EC 3.1.4.16). Catalysed by 2',3'-cyclic-nucleotide 2'-phosphodiesterase: RSPPHO_00021.
- 3'-CMP => Cytidine. 3'-CMP + H2O <=> Cytidine + Orthophosphate (R02370, EC 3.1.3.6). Catalysed by 5'/3'-nucleotidase: surE.

## Compounds on the reference map, across all species
UDP; DNA; RNA; CMP; CTP; L-Glutamine; UTP; Urea; beta-Alanine; UMP; Uracil; CDP; 5-Phospho-alpha-D-ribose 1-diphosphate; Carbamoyl phosphate; Thymine; Thymidine; 3-Oxopropanoate; dCMP; Orotate; Uridine; (S)-Dihydroorotate; dTDP; dTMP; dUMP; Cytosine; Malonate; 5,6-Dihydrouracil; N-Carbamoyl-L-aspartate; dCTP; dTTP; dUTP; Cytidine; Deoxyuridine; 2-Deoxy-D-ribose 1-phosphate; dCDP; Barbiturate; Deoxycytidine; 3',5'-Cyclic CMP; 3-Hydroxypropanoate; Orotidine 5'-phosphate; Pseudouridine 5'-phosphate; (R)-3-Amino-2-methylpropanoate; dUDP; 3'-UMP; Carbamate; Pseudouridine; Methylmalonate; 2',3'-Cyclic CMP; 2',3'-Cyclic UMP; 5-Methylcytosine; 3-Ureidopropionate; 5-Hydroxymethyldeoxycytidylate; 5-Methylbarbiturate; 3'-CMP; P1,P4-Bis(5'-uridyl) tetraphosphate; 2'-Deoxy-5-hydroxymethylcytidine-5'-diphosphate; 2'-Deoxy-5-hydroxymethylcytidine-5'-triphosphate; 3-Oxo-3-ureidopropanoate; (Z)-3-Ureidoacrylate peracid; (Z)-3-Peroxyaminoacrylate; Aminoacrylate; Ureidoacrylate; 3-Oxo-3-ureidoisobutyrate; (R)-5,6-Dihydrothymine; (R)-3-Ureidoisobutyrate; 3',5'-Cyclic UMP

This pathway is Pyrimidine metabolism - Pararhodospirillum photometricum.
KEGG pathway rpm00240
Class: Metabolism > Nucleotide metabolism

## Modules complete in this genome
- Pyrimidine ribonucleotide biosynthesis, UMP => UDP/UTP,CDP/CTP (M00052)

## Related pathways
- Pentose phosphate pathway; Arginine biosynthesis; Alanine, aspartate and glutamate metabolism; Valine, leucine and isoleucine degradation; beta-Alanine metabolism
